Propanoate metabolism - Staphylococcus taiwanensis
KEGG pathway stas00640
Organism: Staphylococcus taiwanensis (Prokaryotes > Bacteria > Bacilli > Staphylococcus)
Projected from a reference pathway through KEGG orthologs, so not all of it need apply to this organism.
Class: Metabolism > Carbohydrate metabolism

Reactions:
* Oxaloacetate + Propanoyl-CoA <=> 2-Methylcitrate. 2-Methylcitrate + CoA <=> Propanoyl-CoA + Oxaloacetate + H2O (R00931, EC 2.3.3.5). Catalysed by 2-methylcitrate synthase: HYI43_05695.
* (Z)-But-2-ene-1,2,3-tricarboxylate <=> (2S,3R)-3-Hydroxybutane-1,2,3-tricarboxylate. (2S,3R)-3-Hydroxybutane-1,2,3-tricarboxylate <=> (Z)-But-2-ene-1,2,3-tricarboxylate + H2O (R04425, EC 4.2.1.99). Catalysed by aconitate hydratase A / 2-methylisocitrate dehydratase: acnA (HYI43_07240).
* Propanoyl-CoA <=> Propionyladenylate. Propionyladenylate + CoA <=> AMP + Propanoyl-CoA (R00926, EC 6.2.1.1). Catalysed by acetyl-CoA synthetase: acsA (HYI43_05505).
* Propionyladenylate <=> Propanoate. ATP + Propanoate <=> Diphosphate + Propionyladenylate (R01354, EC 6.2.1.1). Catalysed by acetyl-CoA synthetase: acsA.
* Propanoyl phosphate <=> Propanoyl-CoA. Propanoyl-CoA + Orthophosphate <=> Propanoyl phosphate + CoA (R00921, EC 2.3.1.8). Catalysed by phosphate acetyltransferase: pta (HYI43_10800).
* Thiamin diphosphate + 2-Oxobutanoate => 2-(alpha-Hydroxypropyl)thiamine diphosphate. 2-Oxobutanoate + Thiamin diphosphate <=> 2-(alpha-Hydroxypropyl)thiamine diphosphate + CO2 (R10996, EC 1.2.4.4). Catalysed by 2-oxoisovalerate dehydrogenase E1 component subunit alpha: HYI43_06510; 2-oxoisovalerate dehydrogenase E1 component subunit beta: HYI43_06515.
* 2-(alpha-Hydroxypropyl)thiamine diphosphate + Enzyme N6-(lipoyl)lysine <=> Enzyme N6-(S-propyldihydrolipoyl)lysine + Thiamin diphosphate (R10997, EC 1.2.4.4). Catalysed by 2-oxoisovalerate dehydrogenase E1 component subunit alpha: HYI43_06510; 2-oxoisovalerate dehydrogenase E1 component subunit beta: HYI43_06515.
* Enzyme N6-(S-propyldihydrolipoyl)lysine => Enzyme N6-(dihydrolipoyl)lysine + Propanoyl-CoA. Propanoyl-CoA + Enzyme N6-(dihydrolipoyl)lysine <=> CoA + Enzyme N6-(S-propyldihydrolipoyl)lysine (R10998, EC 2.3.1.168). Catalysed by 2-oxoisovalerate dehydrogenase E2 component (dihydrolipoyl transacylase): HYI43_06520.
* Enzyme N6-(dihydrolipoyl)lysine => Enzyme N6-(lipoyl)lysine. Enzyme N6-(dihydrolipoyl)lysine + NAD+ <=> Enzyme N6-(lipoyl)lysine + NADH + H+ (R07618, EC 1.8.1.4). Catalysed by dihydrolipoyl dehydrogenase: lpdA (HYI43_00860), lpdA (HYI43_06505), lpdA (HYI43_08735).
* Propanoate <=> Propanoyl phosphate. ATP + Propanoate <=> ADP + Propanoyl phosphate (R01353, EC 2.7.2.1). Catalysed by acetate kinase: HYI43_05615.
* Propenoyl-CoA => Propanoyl-CoA. Propanoyl-CoA + NADP+ <=> Propenoyl-CoA + NADPH + H+ (R00919, EC 1.3.1.-). Catalysed by acrylyl-CoA reductase (NADPH): HYI43_03215.
* beta-Alanine <=> 3-Oxopropanoate. beta-Alanine + 2-Oxoglutarate <=> 3-Oxopropanoate + L-Glutamate (R00908, EC 2.6.1.19). Catalysed by 4-aminobutyrate aminotransferase: HYI43_02105.
* Acetyl-CoA => Malonyl-CoA. ATP + Acetyl-CoA + HCO3- <=> ADP + Orthophosphate + Malonyl-CoA (R00742, EC 6.4.1.2). Catalysed by acetyl-CoA carboxylase, biotin carboxylase subunit: HYI43_06100, accC (HYI43_06465); acetyl-CoA carboxylase carboxyl transferase subunit alpha: HYI43_05675; acetyl-CoA carboxylase carboxyl transferase subunit beta: HYI43_05670; acetyl-CoA carboxylase biotin carboxyl carrier protein: HYI43_06095, accB (HYI43_06460).
* Succinate <=> Succinyl-CoA. ATP + Succinate + CoA <=> ADP + Orthophosphate + Succinyl-CoA (R00405, EC 6.2.1.5). Catalysed by succinyl-CoA synthetase alpha subunit: sucD (HYI43_07735); succinyl-CoA synthetase beta subunit: sucC (HYI43_07740).
* 2-Hydroxybutanoic acid <=> 2-Oxobutanoate. 2-Hydroxybutanoic acid + NAD+ <=> 2-Oxobutanoate + NADH + H+ (R01000, EC 1.1.1.27). Catalysed by L-lactate dehydrogenase: HYI43_02455.
